Clusters of the STRING functional association network
Organism: Mesocricetus auratus

Mixed, incl. Organic Anion Transporter Polypeptide (OATP) family, and IgM binding: LOC101837047, 9930104L06Rik, Lix1, LOC101831491, LOC101832023, Tmco5b, Calhm4, LOC101831756, Acot11, Cd300lg
Mixed, incl. IgM binding, and Limb expression 1: LOC101837047, 9930104L06Rik, Lix1, Tmco5b, Cd300lg
Mixed, incl. Nuclear membrane protein complex, and Lamin tail domain: Nes, Lmntd2, Vim, Vrk1, Lmnb1, Sun3, ENSMAUP00000011871, Lmna, Des, Tmpo, Ky, ENSMAUP00000015498, Prph, Banf1, Sun1, Emd, Syne2, Synm, Sun5, ENSMAUP00000020564, Syne3, Sync, Syne1, Lmnb2, Ccdc155, Ankle2, Syne4, Fhod1, Lmntd1, Gfap
Nuclear membrane protein complex, and Lamin tail domain: Vrk1, Lmnb1, Sun3, ENSMAUP00000011871, Lmna, Tmpo, ENSMAUP00000015498, Banf1, Sun1, Emd, Syne2, Sun5, Syne3, Syne1, Lmnb2, Ccdc155, Ankle2, Syne4, Fhod1, Lmntd1
Calcium-activated chloride channel N terminal: Lingo3, Clca3b, LOC101830628, Clca1, Clca2
Nuclear membrane protein complex: Sun3, ENSMAUP00000011871, ENSMAUP00000015498, Sun1, Syne2, Sun5, Syne3, Syne1, Ccdc155, Syne4, Fhod1, Lmntd1
Histone H3-K4 monomethylation, and Niban-like: CUNH6orf163, ENSMAUP00000005211, Rlf, Higd1a, Fam129a
Cytoskeleton-nuclear membrane anchor activity, and FHOD1, N-terminal GTPase-binding domain: Sun3, ENSMAUP00000011871, ENSMAUP00000015498, Syne2, Syne1, Fhod1
Integrator complex, and Major facilitator, sugar transporter-like: Inip, Mtdh, Slc44a5, Tmtc4, LOC101830719, Ints13, Nabp2, Ints7, Ints3, Slc22a7, Slc22a3, Slc22a21, Sv2c, Ints4, Ints8, Ints11, Slc22a15, Slc44a2, Slc44a3, Slc22a1, Ints6l, Slc22a2, Tmtc1, Slc22a17, Ints5, Ints1, Slc22a8, Slc22a19, Slc22a12, Sv2b, Slc2a8, Slc22a6, Gp2, Slc44a1, LOC101824204, Slc22a20, Ints12, Ints6, Slc22a13, Ints10, Slc44a4, Ints9, Ints2, Slc22a14, ENSMAUP00000019568, CUNH7orf26, Sv2a, Slc22a18, Slc22a4, Tmtc3, Slc5a8, Slc5a7, ENSMAUP00000023918, Ints14, LOC110343621
Integrator complex, and Major facilitator, sugar transporter-like: Inip, Mtdh, Tmtc4, LOC101830719, Ints13, Nabp2, Ints7, Ints3, Slc22a7, Sv2c, Ints4, Ints8, Ints11, Slc22a15, Ints6l, Tmtc1, Slc22a17, Ints5, Ints1, Slc22a8, Slc22a19, Slc22a12, Sv2b, Slc2a8, Slc22a6, Gp2, LOC101824204, Slc22a20, Ints12, Ints6, Slc22a13, Ints10, Ints9, Ints2, ENSMAUP00000019568, CUNH7orf26, Sv2a, Tmtc3, ENSMAUP00000023918, Ints14, LOC110343621
Integrator complex, and Organic anion transport: Inip, Mtdh, Tmtc4, Ints13, Nabp2, Ints7, Ints3, Slc22a7, Ints4, Ints8, Ints11, Slc22a15, Ints6l, Tmtc1, Ints5, Ints1, Slc22a8, Slc22a19, Slc22a12, Slc22a6, LOC101824204, Slc22a20, Ints12, Ints6, Ints10, Ints9, Ints2, ENSMAUP00000019568, CUNH7orf26, Tmtc3, ENSMAUP00000023918, Ints14, LOC110343621
Integrator complex, and Organic anion transport: Mtdh, Tmtc4, Ints13, Ints7, Ints3, Slc22a7, Ints4, Ints8, Ints11, Slc22a15, Ints6l, Tmtc1, Ints5, Ints1, Slc22a8, Slc22a19, Slc22a12, Slc22a6, Slc22a20, Ints12, Ints6, Ints10, Ints9, Ints2, ENSMAUP00000019568, Tmtc3, Ints14, LOC110343621
Integrator complex, and Protein O-mannosyl-transferase TMTC, DUF1736: Mtdh, Tmtc4, Ints13, Ints7, Ints3, Slc22a7, Ints4, Ints8, Ints11, Ints6l, Tmtc1, Ints5, Ints1, Slc22a8, Slc22a20, Ints12, Ints6, Ints10, Ints9, Ints2, ENSMAUP00000019568, Tmtc3, Ints14
Integrator complex: Ints13, Ints7, Ints3, Ints4, Ints8, Ints11, Ints6l, Tmtc1, Ints5, Ints1, Ints12, Ints6, Ints10, Ints9, Ints2, ENSMAUP00000019568, Tmtc3, Ints14
Integrator complex: Ints13, Ints7, Ints3, Ints4, Ints8, Ints11, Ints5, Ints1, Ints6, Ints10, Ints9, Ints2, Ints14
Integrator complex: Ints7, Ints3, Ints8, Ints6, Ints2
Integrator complex: Ints13, Ints5, Ints1, Ints10, Ints14
Choline transporter-like, and Quaternary ammonium group transmembrane transporter activity: Slc44a5, Slc22a3, Slc22a21, Slc44a2, Slc44a3, Slc22a1, Slc22a2, Slc44a1, Slc44a4, Slc22a4, Slc5a7
Choline transporter-like: Slc44a5, Slc44a2, Slc44a3, Slc44a1, Slc5a7
Mixed, incl. mRNA cleavage factor complex, and Protein suppressor of sable-like: Zc3h4, Cpsf3, Nudt21, Cstf2, Cstf3, Dclre1b, Cpsf1, Brwd1, Rprd1a, Cstf2t, Ice1, Papolg, LOC101829777, Ssu72, Fip1l1, Zc3h3, ENSMAUP00000010287, Zc3h8, Rbbp6, Cpsf7, Cpsf6, Ice2, Cpsf2, Sympk, Rprd1b, Ythdc2, Clp1, Zc3h6, Papola, Fbf1, Cpsf4l, Wdr82, Rprd2, ENSMAUP00000024321, Cpsf4, Pcf11, Cstf1, Wdr17, Xrn2, Dxo, Wdr33
mRNA cleavage factor complex, and lncRNA catabolic process: Zc3h4, Cpsf3, Nudt21, Cstf2, Cstf3, Dclre1b, Cpsf1, Brwd1, Cstf2t, Papolg, LOC101829777, Ssu72, Fip1l1, Zc3h3, Rbbp6, Cpsf7, Cpsf6, Cpsf2, Sympk, Ythdc2, Clp1, Zc3h6, Papola, Cpsf4l, Wdr82, Cpsf4, Pcf11, Cstf1, Wdr33
mRNA cleavage factor complex, and lncRNA catabolic process: Zc3h4, Cpsf3, Cstf2, Cstf3, Dclre1b, Cpsf1, Cstf2t, Papolg, LOC101829777, Ssu72, Fip1l1, Zc3h3, Rbbp6, Cpsf2, Sympk, Clp1, Zc3h6, Papola, Cpsf4l, Wdr82, Cpsf4, Pcf11, Cstf1, Wdr33
Processing of Intronless Pre-mRNAs, and Zinc knuckle CX2CX3GHX4C: Cpsf3, Cstf2, Cstf3, Cpsf1, Cstf2t, Papolg, Ssu72, Fip1l1, Rbbp6, Cpsf2, Sympk, Clp1, Papola, Cpsf4l, Wdr82, Cpsf4, Pcf11, Cstf1, Wdr33
mRNA cleavage and polyadenylation specificity factor complex, and Poly(A) polymerase, central domain: Cpsf3, Cpsf1, Papolg, Ssu72, Fip1l1, Rbbp6, Cpsf2, Sympk, Papola, Cpsf4l, Wdr82, Cpsf4, Wdr33
mRNA cleavage and polyadenylation specificity factor complex, and Zinc knuckle CX2CX3GHX4C: Cpsf3, Cpsf1, Fip1l1, Rbbp6, Cpsf2, Sympk, Wdr82, Wdr33
Mixed, incl. Cleavage stimulation factor subunit 2, hinge domain, and Suppressor of forked: Cstf2, Cstf3, Cstf2t, Clp1, Pcf11, Cstf1
Regulation of nuclear pre-mRNA domain-containing protein 1A/B, and Xrn1, N-terminal: Rprd1a, Rprd1b, Fbf1, Rprd2, Xrn2, Dxo
Mixed, incl. Protein carboxylation, and Flavodoxin-like fold: ENSMAUP00000004435, LOC101840628, ENSMAUP00000005571, Nqo1, Vkorc1l1, Prss53, Stard9, Tgfbi, Mgp, Ggcx, Pros1
Protein carboxylation: ENSMAUP00000004435, LOC101840628, ENSMAUP00000005571, Nqo1, Vkorc1l1
Mixed, incl. Regulation of termination of RNA polymerase II transcription, and TRAMP complex: Setx, Rnmt, Serac1, Tmem242, Tent4a, Scaf8, Scaf4, Tmem196, Ramac, Sp4, Tent4b, Zcchc7, Fgfr1op, Rngtt
Regulation of termination of RNA polymerase II transcription, and ncRNA polyadenylation: Setx, Tent4a, Scaf8, Scaf4, Tent4b, Zcchc7
Lamin Tail Domain, and Mitotic nuclear membrane reassembly: Lmnb1, Lmna, Banf1, Emd, Lmnb2
Mixed, incl. Phosphatidylglycerol acyl-chain remodeling, and 3-oxoacyl-[acyl-carrier-protein] synthase activity: Serac1, Tmem242, Tmem196, Sp4, Fgfr1op
Intermediate filament head, DNA-binding domain, and Intermediate filament binding: Nes, Lmntd2, Vim, Des, Ky, Prph, Synm, ENSMAUP00000020564, Sync, Gfap
Formation of a pool of free 40S subunits: Rps18, ENSMAUP00000000771, ENSMAUP00000001198, Rpl22, ENSMAUP00000001977, ENSMAUP00000003670, Dock4, Rplp1, Eef2, ENSMAUP00000005434, ENSMAUP00000005516, ENSMAUP00000006329, ENSMAUP00000006449, ENSMAUP00000006787, ENSMAUP00000007032, ENSMAUP00000007148, ENSMAUP00000007761, ENSMAUP00000007823, ENSMAUP00000008144, ENSMAUP00000008245, ENSMAUP00000008300, ENSMAUP00000008760, Rps10, ENSMAUP00000009183, Rps5, Rpl5, Rps23, ENSMAUP00000010966, Rps3, Rps7, ENSMAUP00000012038, Rps4x, Rpl10, ENSMAUP00000014134, Fau, Rps28, Rps14, ENSMAUP00000016797, Rpl7-2, Rps15a, Rps16, Rps12, Rps9, ENSMAUP00000019297, LOC106021428, LOC101838491, Rpl4, Rpl13, ENSMAUP00000024652
Cytosolic small ribosomal subunit, and Peptide chain elongation: Rps18, ENSMAUP00000001198, ENSMAUP00000001977, Eef2, ENSMAUP00000006329, ENSMAUP00000006787, ENSMAUP00000007148, ENSMAUP00000007823, ENSMAUP00000008144, ENSMAUP00000008760, Rps10, Rps5, Rps23, ENSMAUP00000010966, Rps3, Rps7, Rps4x, ENSMAUP00000014134, Rps28, Rps14, Rps15a, Rps16, Rps12, Rps9, ENSMAUP00000019297
Formation of the ternary complex, and subsequently, the 43S complex, and 5.8S rRNA binding: Rps18, ENSMAUP00000001198, ENSMAUP00000001977, Eef2, ENSMAUP00000006329, ENSMAUP00000006787, ENSMAUP00000007148, ENSMAUP00000007823, ENSMAUP00000008144, Rps10, Rps5, ENSMAUP00000010966, Rps7, Rps4x, ENSMAUP00000014134, Rps28, Rps14, Rps16, Rps9, ENSMAUP00000019297
Mixed, incl. 5.8S rRNA binding, and rRNA-binding: Rps18, Eef2, ENSMAUP00000006329, ENSMAUP00000006787, ENSMAUP00000007148, ENSMAUP00000007823, ENSMAUP00000008144, Rps5, Rps7, Rps4x, ENSMAUP00000014134, Rps28, Rps16, Rps9, ENSMAUP00000019297
Mixed, incl. Ribosomal protein S9, and Ribosomal protein S4/S9: Eef2, ENSMAUP00000006329, ENSMAUP00000006787, ENSMAUP00000007148, ENSMAUP00000007823, ENSMAUP00000008144, Rps5, Rps28, Rps16, Rps9
Intermediate filament head, DNA-binding domain, and Intermediate filament binding: Nes, Vim, Des, Ky, Gfap
